Tetrahydrofolate biosynthesis in Alicyclobacillus hesperidum

Class: Cofactor biosynthesis. Proteins placed by automatic annotation (unreviewed entries).

Sub-pathway: 2-amino-4-hydroxy-6-hydroxymethyl-7,8-dihydropteridine diphosphate from 7,8-dihydroneopterin triphosphate
Step 3 of 4: dihydroneopterin aldolase (EC 4.1.2.25). Genes: SAMN04489725_103105 (A0A1H2RQM7)
  7,8-dihydroneopterin = 6-hydroxymethyl-7,8-dihydropterin + glycolaldehyde [RHEA:10540]
Step 4 of 4: 2-amino-4-hydroxy-6-hydroxymethyldihydropteridine diphosphokinase (EC 2.7.6.3). Genes: SAMN04489725_1064 (A0A1H2TKJ5)
  6-hydroxymethyl-7,8-dihydropterin + ATP = (7,8-dihydropterin-6-yl)methyl diphosphate + AMP + H(+) [RHEA:11412]

Sub-pathway: 7,8-dihydrofolate from 2-amino-4-hydroxy-6-hydroxymethyl-7,8-dihydropteridine diphosphate and 4-aminobenzoate
Step 1 of 2: dihydropteroate synthase (EC 2.5.1.15). Genes: SAMN04489725_1065 (A0A1H2TKT0)
  (7,8-dihydropterin-6-yl)methyl diphosphate + 4-aminobenzoate = 7,8-dihydropteroate + diphosphate [RHEA:19949]
